Tricarboxylic acid cycle in Synechococcus elongatus PCC 6301

Class: Carbohydrate metabolism. Proteins placed by automatic annotation (unreviewed entries).

Sub-pathway: (S)-malate from fumarate
Step 1 of 1: fumarate hydratase (EC 4.2.1.2). Genes: fumC (syc0538_d, A0A0H3K0I1)
  (S)-malate = fumarate + H2O [RHEA:12460]

Sub-pathway: isocitrate from oxaloacetate
Step 1 of 2: citrate synthase (unknown stereospecificity) (EC 2.3.3.16); citrate (Si)-synthase (EC 2.3.3.1). Genes: gltA (syc0912_d, A0A0H3K4Q0)
  oxaloacetate + acetyl-CoA + H2O = citrate + CoA + H(+) [RHEA:16845]
Step 2 of 2: aconitate hydratase (EC 4.2.1.3); 2-methylisocitrate dehydratase (EC 4.2.1.99). Genes: acnB (syc0637_d, A0A0H3K0R7)
  citrate = D-threo-isocitrate [RHEA:10336]
  (2S,3R)-3-hydroxybutane-1,2,3-tricarboxylate = 2-methyl-cis-aconitate + H2O [RHEA:17941]
